N-acetylmuramate degradation in Paludibacter propionicigenes WB4

Class: Amino-sugar metabolism. Proteins placed by automatic annotation (unreviewed entries).

Member: N-acetylmuramic acid 6-phosphate etherase (EC 4.2.1.126). Genes: murQ (Palpr_2710, E4T7Z6)
  N-acetyl-D-muramate 6-phosphate + H2O = N-acetyl-D-glucosamine 6-phosphate + (R)-lactate [RHEA:26410]
